AGORA2 Clostridium lavalense NLAE zl G277: Phenylalanine metabolism
Organism: Clostridium lavalense NLAE zl G277
10 reactions and 14 genes.

1. 3-deoxy-D-arabino-heptulosonate 7-phosphate synthetase, EC 4.1.2.15
   D-Erythrose 4-phosphate + Water + Phosphoenolpyruvate => 2-Dehydro-3-deoxy-D-arabino-heptonate 7-phosphate + hydrogenphosphate  (cytosol)
   Genes: unknown gene and BMY83_RS22545 and BMY83_RS00310

2. 3-dehydroquinate synthase, EC 4.2.3.4
   2-Dehydro-3-deoxy-D-arabino-heptonate 7-phosphate => 3-Dehydroquinate + hydrogenphosphate  (cytosol)
   Genes: BMY83_RS01735

3. 3-dehydroquinate dehydratase, irreversible, EC 4.2.1.10
   3-Dehydroquinate => 3-Dehydroshikimate + Water  (cytosol)
   Genes: BMY83_RS04255

4. shikimate dehydrogenase, EC 1.1.1.25
   3-Dehydroshikimate + proton + Nicotinamide adenine dinucleotide phosphate - reduced <=> Nicotinamide adenine dinucleotide phosphate + Shikimate  (cytosol)
   Genes: (BMY83_RS16285 or BMY83_RS04270) or BMY83_RS17390

5. shikimate kinase, EC 2.7.1.71
   ATP + Shikimate => ADP + proton + Shikimate 5-phosphate  (cytosol)
   Genes: BMY83_RS06210

6. 3-phosphoshikimate 1-carboxyvinyltransferase, EC 2.5.1.19
   Phosphoenolpyruvate + Shikimate 5-phosphate <=> 5-O-(1-Carboxyvinyl)-3-phosphoshikimate + hydrogenphosphate  (cytosol)
   Genes: BMY83_RS00300

7. chorismate synthase, EC 4.2.3.5
   5-O-(1-Carboxyvinyl)-3-phosphoshikimate => chorismate + hydrogenphosphate  (cytosol)
   Genes: BMY83_RS24255

8. L-arogenate:2-oxoglutarate aminotransferase, EC 2.6.1.57
   L-Arogenate + Oxaloacetate <=> L-aspartate + Prephenate  (cytosol)
   Genes: BMY83_RS10075 or BMY83_RS04940

9. prephenate dehydratase, EC 4.2.1.51
   proton + Prephenate => Carbon dioxide + Water + keto-phenylpyruvate  (cytosol)
   Genes: BMY83_RS23260

10. Phenylalanine Transaminase, EC 2.6.1.1, 2.6.1.42, 2.6.1.5, 2.6.1.57, 2.6.1.58, 2.6.1.9
   2-Oxoglutarate + L-phenylalanine <=> L-glutamate + keto-phenylpyruvate  (cytosol)
   Genes: (BMY83_RS04940 or BMY83_RS10075) or (BMY83_RS04945 and unknown gene)

Genes: BMY83_RS24255, BMY83_RS22545, BMY83_RS00310, BMY83_RS01735, BMY83_RS04255, BMY83_RS10075, BMY83_RS04940, BMY83_RS04945, BMY83_RS23260, BMY83_RS00300, BMY83_RS16285, BMY83_RS04270, BMY83_RS17390, BMY83_RS06210